Organism: Streptomyces nanshensis. Proteins placed by automatic annotation (unreviewed entries).

Sub-pathway: L-seryl-tRNA(Sec) from L-serine and tRNA(Sec)
Step 1 of 1: serine--tRNA ligase (EC 6.1.1.11). Genes: serS (AN218_09445, A0A1E7L7Q2), serS (AN221_10365, A0A1E7LWS2)
  tRNA(Ser) + L-serine + ATP = L-seryl-tRNA(Ser) + AMP + diphosphate + H(+) [RHEA:12292]
  tRNA(Sec) + L-serine + ATP = L-seryl-tRNA(Sec) + AMP + diphosphate + H(+) [RHEA:42580]

Pathway: selenocysteinyl-tRNA(Sec) biosynthesis (aminoacyl-trna biosynthesis) in Streptomyces nanshensis.
